One subsystem of phaeogem Chordaria linearis, a genome-scale metabolic model of Chordaria linearis: 7 reactions and 8 genes.

reaction | equation | compartment | EC | gene rule | PMID
1-(5-Phospho-D-ribosyl)-ATP:pyrophosphate phosphoribosyl-transferase | 1-(5-phospho-β-D-ribosyl)-ATP + diphosphate <-> ATP + 5-phospho-α-D-ribose 1-diphosphate | cytosol | - | C_linearis_contig17_3945_1 | -
5-Amino-2-oxopentanoate:2-oxoglutarate aminotransferase | L-histidinol phosphate + 2-oxoglutarate <-> 3-(imidazol-4-yl)-2-oxopropyl phosphate + L-glutamate | cytosol | - | (C_linearis_contig16_3775_1) or (C_linearis_contig15_3359_1) | -
Phosphoribosyl-ATP pyrophosphohydrolase | 1-(5-phospho-β-D-ribosyl)-ATP + H2O -> 1-(5-phospho-β-D-ribosyl)-AMP + diphosphate + H+ | cytosol | - | C_linearis_contig2_5004_1 | -
1-(5-phospho-D-ribosyl)-AMP 1,6-hydrolase | H2O + 1-(5-phospho-β-D-ribosyl)-AMP -> 1-(5-phospho-β-D-ribosyl)-5-[(5-phosphoribosylamino)methylideneamino]imidazole-4-carboxamide | cytosol | - | C_linearis_contig2_5004_1 | -
N-(5'-Phospho-D-ribosylformimino)-5-amino-1- | 1-(5-phospho-β-D-ribosyl)-5-[(5-phosphoribosylamino)methylideneamino]imidazole-4-carboxamide -> phosphoribulosylformimino-AICAR-phosphate | cytosol | - | (C_linearis_contig33_8703_1 and C_linearis_contig33_8704_1) or (C_linearis_contig15_3359_1) or (C_linearis_contig33_8703_1) | -
imidazoleglycerol-phosphate synthase | phosphoribulosylformimino-AICAR-phosphate + L-glutamine -> H+ + L-glutamate + D-erythro-1-(imidazol-4-yl)-glycerol 3-phosphate + 5-amino-1-(5-phospho-D-ribosyl)imidazole-4-carboxamide | cytosol | - | (C_linearis_contig33_8703_1 and C_linearis_contig33_8704_1) or (C_linearis_contig26_6665_1) | -
D-erythro-1-(Imidazol-4-yl)glycerol 3-phosphate hydro-lyase | D-erythro-1-(imidazol-4-yl)-glycerol 3-phosphate -> 3-(imidazol-4-yl)-2-oxopropyl phosphate + H2O | cytosol | - | C_linearis_contig43_10649_1 | -

Genes: C_linearis_contig17_3945_1, C_linearis_contig33_8703_1, C_linearis_contig33_8704_1, C_linearis_contig26_6665_1, C_linearis_contig16_3775_1, C_linearis_contig15_3359_1, C_linearis_contig2_5004_1, C_linearis_contig43_10649_1

Subsystem: L-histidine biosynthesis